RNA processing > organelle machinery > RNA modification > C-to-U RNA editing > RNA editing co-factor (WTG1)
Arabidopsis thaliana, MapMan bin assignment (PLAZA 5.0)

Identifier: 16.11.3.3.5
Parent bin: RNA processing > organelle machinery > RNA modification > C-to-U RNA editing

Genes assigned to this bin (1):
- AT5G53080 (Tetratricopeptide repeat (TPR)-like superfamily protein)
